Alanine and Aspartate Metabolism in Mycobacterium fortuitum CT6
Subsystem of EMBL GEMs Mycobacterium fortuitum CT6, a genome-scale metabolic model of Mycobacterium fortuitum CT6. It holds 6 reactions and 10 genes.
The model file names no subsystems; reactions are grouped by the subsystem or pathway that their identifiers have in BiGG, VMH, KEGG or MetaCyc, so a group may be only a fragment of its pathway.

reaction | equation | compartment | EC | gene rule | PMID
ALAR: Alanine racemase | L-Alanine <=> D-Alanine | cytosol | 5.1.1.1 | WP_054601541.1 | -
DAAD: D-Amino acid dehydrogenase | D-Alanine + FAD + H2O => FADH2 + Ammonium + Pyruvate | cytosol | 1.4.99.1 | WP_054604327.1 | -
ASNN: L-asparaginase | L-Asparagine + H2O => L-Aspartate + Ammonium | cytosol | 3.5.1.38 | WP_054602240.1 | -
ASNS1: Asparagine synthase (glutamine-hydrolysing) | L-Aspartate + ATP + L-Glutamine + H2O => AMP + L-Asparagine + L-Glutamate + H+ + Diphosphate | cytosol | 6.3.5.4 | OF855_RS12155 or WP_054602600.1 | -
ASPTA: Aspartate transaminase | 2-Oxoglutarate + L-Aspartate <=> L-Glutamate + Oxaloacetate | cytosol | 2.6.1.1 | OF855_RS03305 or WP_003882173.1 or WP_054601537.1 or WP_054603467.1 | -
ASPO1: L-aspartate oxidase | L-Aspartate + H2O + O2 => Hydrogen peroxide + Ammonium + Oxaloacetate | cytosol | 1.4.3.2 | WP_054602260.1 | -

Genes: WP_054601541.1, WP_054602240.1, OF855_RS12155, WP_054602600.1, WP_054602260.1, OF855_RS03305, WP_003882173.1, WP_054601537.1, WP_054603467.1, WP_054604327.1